volatile esters biosynthesis (during fruit ripening)

Organism: Elaeis guineensis
Source: OilpalmCyc enzyme list, placed on PMN pathways by enzyme name (computationally predicted pathway/genome database)

Reactions in order:
1. butan-1-ol + acetyl-CoA => butyl acetate + coenzyme A (EC 2.3.1.84; RXN-12362)
   enzyme: butanol acetyltransferase, encoded by p5.00_sc00139_p0021, p5.00_sc00458_p0007
2. benzyl alcohol + benzoyl-CoA => benzyl benzoate + coenzyme A (EC 2.3.1.196; RXN-6724)
   enzyme: benzoyl-CoA:benzyl alcohol benzoyltransferase, encoded by p5.00_sc00147_p0008, p5.00_sc00013_p0019, p5.00_sc00013_p0020, p5.00_sc00013_p0023, p5.00_sc00345_p0003
3. benzoyl-CoA + butan-1-ol => butyl benzoate + coenzyme A (EC 2.3.1.84; RXN-18667)
   no enzyme is linked to this step in the database
4. propanoyl-CoA + butan-1-ol => butyl propanoate + coenzyme A (EC 2.3.1.84; RXN-18668)
   enzyme: propanoyl-CoA:butanol O-propanoyltransferase, encoded by p5.00_sc00139_p0021, p5.00_sc00458_p0007
5. acetyl-CoA + propan-1-ol => propyl acetate + coenzyme A (EC 2.3.1.84; RXN-18669)
   enzyme: acetyl-CoA:propanol O-acetyltransferase, encoded by p5.00_sc00139_p0021, p5.00_sc00458_p0007
6. propanoyl-CoA + ethanol => ethyl propanoate + coenzyme A (EC 2.3.1.84; RXN-18670)
   enzyme: propanoyl-CoA:ethanol O-propanoyltransferase, encoded by p5.00_sc00139_p0021, p5.00_sc00458_p0007
7. benzoyl-CoA + propan-1-ol => propyl benzoate + coenzyme A (EC 2.3.1.84; RXN-18671)
   no enzyme is linked to this step in the database

Genes (7): p5.00_sc00139_p0021, p5.00_sc00458_p0007, p5.00_sc00147_p0008, p5.00_sc00013_p0019, p5.00_sc00013_p0020, p5.00_sc00013_p0023, p5.00_sc00345_p0003

Identifier: PWY-6801
Synonyms: ethylene-stimulated fruit ester biosynthesis
Pathway class: Metabolic Clusters; Phenylpropanoid Derivative Biosynthesis
Expected taxonomic range: Viridiplantae
Expected taxonomic range: Viridiplantae
References: PMID 21450321, 9177311, 20189207

Summary (from the reference record of this pathway):
The plant hormone ethylene plays an important role in the fruit ripening stages of climacteric fruits. It triggers the formation of complex sets of flavor and aroma volatiles at specific stages of fruit ripening [PMID 9177311]. In kiwi fruits, volatile esters are formed by the action of acyltransferases belonging to BAHD (benzyl alcohol-acetyl-, anthocyanin-O-hydroxy-cinnamoyl-, anthranilate-N-hydroxycinnamoyl/benzoyl-, deacetyl-vindoline) superfamily. The BAHD proteins use Coenzyme A (CoA)-thioesters as acyl donors, and one sub group of alcohol acyltransferases produce volatile esters that are associated with fruity aroma. The alcohol acylation of ripening specific acyltransferases was molecularly analyzed [PMID 21450321]. The fruit ester profiles of the kiwifruit cultivars reach peak levels at the soft end of their eating firmness stage [PMID 9177311]. Methylsulfanyl alkanoate and benzoate esters are part of the volatile profiles of kiwifruit [PMID 20189207]. ethanol is the major alcohol detected in kiwi cultivars and nearly 50% of volatile esters are ethyl esters. About this pathway The changes of volatile profiles in response to ethylene is well researched, and the above pathway documents the volatile ester formation during specific fruit ripening stages. The substrate preferences of the alcohol acyltransferase (AAT) was analyzed and found to be variable in the AAT transcripts of kiwifruit. AT16 possessed benzoyl-CoA:alcohol O-acyltransferase activity and AT9 has an acetyl-CoA:alcohol O-acyltransferase activity. Although ethanol is the main alcohol in ripe kiwifruit, AT16 and AT9 were more reactive with n-butanol as compared to ethanol [PMID 21450321].
